MapMan bin: Polyamine metabolism > polyamine degradation
Species: Solanum tuberosum
Database: MapMan bin assignment (PLAZA 5.0)
Identifier: 8.5
Parent bin: Polyamine metabolism
Child terms with annotated genes: Polyamine metabolism > polyamine degradation > copper-containing amine oxidase (CuAO) (6); Polyamine metabolism > polyamine degradation > FAD-dependent polyamine oxidase activities (9)

Polyamine metabolism > polyamine degradation > copper-containing amine oxidase (CuAO) (6):
LOC102600413, LOC102581835, LOC102583802, LOC102605322, LOC102578904, LOC102591556

Polyamine metabolism > polyamine degradation > FAD-dependent polyamine oxidase activities (9):
- LOC102579310 (probable polyamine oxidase 5)
- LOC102581392 (polyamine oxidase 1)
- LOC102591553 (probable polyamine oxidase 4)
- LOC102594410 (probable polyamine oxidase 4)
- LOC102597076 (probable polyamine oxidase 5)
- LOC102598184 (probable polyamine oxidase 2)
- LOC102603548 (probable polyamine oxidase 5)
- LOC102605222 (probable polyamine oxidase 2)
- LOC102605774 (probable polyamine oxidase 5)
